2596942.3 (emmamglass/ProbioticsAndWomensHealth): D-Alanine metabolism
Organism: Enorma shizhengliae
3 reactions and 6 genes.
The model file names no subsystems; reactions are grouped by the subsystem or pathway that their identifiers have in BiGG, VMH, KEGG or MetaCyc, so a group may be only a fragment of its pathway.
Gene identifiers with a prefix, such as rrs:RoseRS_2559, appear to be sequence matches in KEGG and can belong to other species.

- L-Alanine <-> D-Alanine in the cytosol. ALAR (EC 5.1.1.1), encoded by rrs:RoseRS_2559 or caer:CSV91_06870.
- (Ribitol phosphate)n + ATP + D-Alanine <-> O-D-Alanyl-poly(ribitol phosphate) + PPi + AMP + H+ in the cytosol. D-Alanine:poly(ribitol phosphate) ligase (AMP-forming) (EC 6.1.1.13), encoded by cgo:Corgl_0445 or cgo:Corgl_0447.
- ATP + 2 D-Alanine -> ADP + Phosphate + H+ + Ala-Ala in the cytosol. ALAALAr (EC 6.3.2.4), encoded by gme:Gmet_0415 or caer:CSV91_07565.